EMBL GEMs Alicyclobacillus vulcanalis DSM 16176: Transport
Organism: Alicyclobacillus vulcanalis DSM 16176
56 reactions and 57 genes.
The model file names no subsystems; reactions are grouped by the subsystem or pathway that their identifiers have in BiGG, VMH, KEGG or MetaCyc, so a group may be only a fragment of its pathway.

reaction | equation | compartment | EC | gene rule | PMID
2 Phosphoglycolate transport inout via proton symport | H+ [extracellular space] + 2-Phosphoglycolate [extracellular space] ⇌ 2-Phosphoglycolate [cytosol] + H+ [cytosol] | several | - | - | -
L arabinitol transport via passive diffusion | L Arabinitol [extracellular space] ⇌ L Arabinitol [cytosol] | several | - | - | -
L-arabinose transport via ABC system | ATP [cytosol] + H2O [cytosol] + L-Arabinose [extracellular space] → ADP [cytosol] + L-Arabinose [cytosol] + H+ [cytosol] + Phosphate [cytosol] | several | 3.6.3.17 | WP_076345836.1 | -
L-arabinose transport via proton symport | L-Arabinose [extracellular space] + H+ [extracellular space] ⇌ L-Arabinose [cytosol] + H+ [cytosol] | several | - | WP_076345848.1 or WP_076348293.1 | -
Beta Alanine transport in via proton symport | Beta-Alanine [extracellular space] + H+ [extracellular space] → Beta-Alanine [cytosol] + H+ [cytosol] | several | - | WP_076344049.1 | -
Calcium efflux  via ABC system | ATP [cytosol] + Calcium [cytosol] + H2O [cytosol] → ADP [cytosol] + H+ [cytosol] + Phosphate [cytosol] + Calcium [extracellular space] | several | 3.6.3, 3.6.3.8 | WP_076348066.1 | -
Calcium transport inout via proton antiporter | Calcium [cytosol] + H+ [extracellular space] ⇌ H+ [cytosol] + Calcium [extracellular space] | several | - | WP_076344991.1 | -
Cadminum transport out via antiport | Cadmium [cytosol] + H+ [extracellular space] + Potassium [extracellular space] → H+ [cytosol] + Potassium [cytosol] + Cadmium [extracellular space] | several | - | WP_076345019.1 | -
Copper export via ATPase | ATP [cytosol] + Cu2+ [cytosol] + H2O [cytosol] → ADP [cytosol] + H+ [cytosol] + Phosphate [cytosol] + Cu2+ [extracellular space] | several | 3.6.3.4 | WP_076343901.1 or WP_076345434.1 or WP_076348847.1 | -
Cys Gly transport in via symport | Cys-Gly [extracellular space] + H+ [extracellular space] → Cys-Gly [cytosol] + H+ [cytosol] | several | - | - | -
Dodecanoate transport via proton symport | Dodecanoate (n-C12:0) [periplasm] + H+ [periplasm] → Dodecanoate (n-C12:0) [cytosol] + H+ [cytosol] | several | - | - | -
Iron (II) transport via ABC system | ATP [cytosol] + H2O [cytosol] + Fe2+ [extracellular space] → ADP [cytosol] + Fe2+ [cytosol] + H+ [cytosol] + Phosphate [cytosol] | several | - | WP_076345894.1 | -
Ferric iron uptake, plasma membrane | Fe3+ [extracellular space] → Fe3+ [cytosol] | several | - | WP_076344286.1 | -
Formate transport in via proton symport | Formate [extracellular space] + H+ [extracellular space] → Formate [cytosol] + H+ [cytosol] | several | - | WP_076346410.1 | -
D-fructose transport via PEP:Pyr PTS | Phosphoenolpyruvate [cytosol] + D-Fructose [extracellular space] → D-Fructose 1-phosphate [cytosol] + Pyruvate [cytosol] | several | - | WP_076346319.1 or WP_076346323.1 or (WP_076346319.1 and WP_076349091.1 and WP_084182625.1) or (WP_076346319.1 and WP_076349091.1 and WP_084182625.1 and WP_084182626.1) | -
D-galactose transport via ABC system | ATP [cytosol] + H2O [cytosol] + D-Galactose [extracellular space] → ADP [cytosol] + D-Galactose [cytosol] + H+ [cytosol] + Phosphate [cytosol] | several | 3.6.3.17 | WP_084182491.1 and WP_084182493.1 and WP_084182508.1 | -
D galactose transport in via proton symport | D-Galactose [extracellular space] + H+ [extracellular space] → D-Galactose [cytosol] + H+ [cytosol] | several | - | WP_076345848.1 or WP_084182632.1 | -
Galactitol transport via PEP:Pyr PTS | Phosphoenolpyruvate [cytosol] + Galactitol [extracellular space] → Galactitol 1-phosphate [cytosol] + Pyruvate [cytosol] | several | - | - | -
D-galacturonate transport via proton symport, reversible | D-Galacturonate [extracellular space] + H+ [extracellular space] ⇌ D-Galacturonate [cytosol] + H+ [cytosol] | several | - | WP_076344093.1 or WP_076345697.1 | -
D-glucose transport via ABC system | ATP [cytosol] + H2O [cytosol] + D-Glucose [extracellular space] → ADP [cytosol] + D-Glucose [cytosol] + H+ [cytosol] + Phosphate [cytosol] | several | 3.6.3.17 | WP_084182491.1 and WP_084182493.1 and WP_084182508.1 | -
D gluconate transport via proton symport | H+ [extracellular space] + D Gluconate [extracellular space] → H+ [cytosol] + D Gluconate [cytosol] | several | - | - | -
D-glucuronate transport via proton symport, reversible | D-Glucuronate [extracellular space] + H+ [extracellular space] ⇌ D-Glucuronate [cytosol] + H+ [cytosol] | several | - | WP_076344093.1 or WP_076345697.1 | -
Glucan transport via ATP transporter | ATP [cytosol] + H2O [cytosol] + Beta-1,3/1,4-glucan (Barley, n=6, Glc beta1->3,4 Glc) [extracellular space] → ADP [cytosol] + H+ [cytosol] + Phosphate [cytosol] + Beta-1,3/1,4-glucan (Barley, n=6, Glc beta1->3,4 Glc) [cytosol] | several | - | - | -
Glucan transport via ATP transporter | ATP [cytosol] + H2O [cytosol] + Beta-1,3/1,4-glucan (Barley, n=4, Glc beta1->3,4 Glc) [extracellular space] → ADP [cytosol] + H+ [cytosol] + Phosphate [cytosol] + Beta-1,3/1,4-glucan (Barley, n=4, Glc beta1->3,4 Glc) [cytosol] | several | - | - | -
Glycine betaine transport via proton symport, reversible | Glycine betaine [extracellular space] + H+ [extracellular space] ⇌ Glycine betaine [cytosol] + H+ [cytosol] | several | - | - | -
Sn-Glycerol 3-phosphate transport via ABC system | ATP [cytosol] + H2O [cytosol] + Glycerol 3-phosphate [extracellular space] → ADP [cytosol] + Glycerol 3-phosphate [cytosol] + H+ [cytosol] + Phosphate [cytosol] | several | 3.6.3.20 | WP_076346285.1 and WP_076346579.1 and WP_076346583.1 | -
Hexadecanoate transport via proton symport | H+ [periplasm] + Hexadecanoate (n-C16:0) [periplasm] → H+ [cytosol] + Hexadecanoate (n-C16:0) [cytosol] | several | - | WP_076345629.1 | -
Hexanesulfonate transport via ABC system | ATP [cytosol] + H2O [cytosol] + Hexanesulfonate [extracellular space] → ADP [cytosol] + H+ [cytosol] + Phosphate [cytosol] + Hexanesulfonate [cytosol] | several | - | - | -
L histidine reversible transport via proton symport | H+ [extracellular space] + L-Histidine [extracellular space] ⇌ H+ [cytosol] + L-Histidine [cytosol] | several | - | WP_076348427.1 | -
Indoleacetaldehyde transport  extracellular | Indole 3 acetaldehyde [cytosol] ⇌ Indole 3 acetaldehyde [extracellular space] | several | - | - | -
Inositol transport in via proton symport | H+ [extracellular space] + Myo-Inositol [extracellular space] ⇌ H+ [cytosol] + Myo-Inositol [cytosol] | several | - | WP_076347892.1 | -
Potassium ABC transporter | ATP [cytosol] + H2O [cytosol] + Potassium [extracellular space] → ADP [cytosol] + H+ [cytosol] + Potassium [cytosol] + Phosphate [cytosol] | several | 3.6.3.12 | WP_076349047.1 and WP_076349049.1 and WP_076349051.1 | -
Lactose transport via ABC system (import) | ATP [cytosol] + H2O [cytosol] + Lactose [extracellular space] → ADP [cytosol] + H+ [cytosol] + Lactose [cytosol] + Phosphate [cytosol] | several | - | (WP_076344153.1 and WP_076344155.1 and WP_084182387.1) or (WP_076347429.1 and WP_076347431.1 and WP_076347433.1) | -
Laminoribiose transport via ABC-transporter | ATP [cytosol] + H2O [cytosol] + Laminaribiose [extracellular space] → ADP [cytosol] + H+ [cytosol] + Phosphate [cytosol] + Laminaribiose [cytosol] | several | - | WP_084182491.1 and WP_084182493.1 and WP_084182508.1 | -
L lysine transport out via proton antiport reversible | L-Lysine [cytosol] + H+ [extracellular space] → H+ [cytosol] + L-Lysine [extracellular space] | several | - | WP_076346535.1 | -
D malate transport in via proton symport | H+ [extracellular space] + D-Malate [extracellular space] → H+ [cytosol] + D-Malate [cytosol] | several | - | - | -
Maltose transport via ABC system | ATP [cytosol] + H2O [cytosol] + Maltose [extracellular space] → ADP [cytosol] + H+ [cytosol] + Maltose [cytosol] + Phosphate [cytosol] | several | 3.6.3.19 | WP_084182491.1 and WP_084182493.1 and WP_084182508.1 | -
Maltotriose transport via ABC system | ATP [cytosol] + H2O [cytosol] + Maltotriose [extracellular space] → ADP [cytosol] + H+ [cytosol] + Maltotriose [cytosol] + Phosphate [cytosol] | several | 3.6.3 | WP_084182491.1 and WP_084182493.1 and WP_084182508.1 | -
D-mannose transport via PEP:Pyr PTS | Phosphoenolpyruvate [cytosol] + D-Mannose [extracellular space] → D-Mannose 6-phosphate [cytosol] + Pyruvate [cytosol] | several | - | WP_076346323.1 and WP_076349091.1 and WP_084182625.1 | -
Melibiose transport via ABC system (import) | ATP [cytosol] + H2O [cytosol] + Melibiose [extracellular space] → ADP [cytosol] + H+ [cytosol] + Melibiose [cytosol] + Phosphate [cytosol] | several | - | WP_084182491.1 and WP_084182493.1 and WP_084182508.1 | -
Mannitol transport via PEP:Pyr PTS | Phosphoenolpyruvate [cytosol] + D-Mannitol [extracellular space] → D-Mannitol 1-phosphate [cytosol] + Pyruvate [cytosol] | several | - | WP_076349091.1 and WP_084182625.1 and WP_084182627.1 | -
Manganese transport in via proton symport | H+ [extracellular space] + Mn2+ [extracellular space] → H+ [cytosol] + Mn2+ [cytosol] | several | - | WP_076347714.1 or WP_076349268.1 or WP_084182564.1 | -
Ammonia ireversible transport (periplasm) | H+ [periplasm] + Ammonium [periplasm] → H+ [cytosol] + Ammonium [cytosol] | several | - | WP_076345828.1 | -
Nickel transport via ABC system | ATP [cytosol] + H2O [cytosol] + Nickel [extracellular space] → ADP [cytosol] + H+ [cytosol] + Nickel [cytosol] + Phosphate [cytosol] | several | 3.6.3.24 | WP_076347480.1 or (WP_076347480.1 and WP_076348158.1) | -
Octadecenoate transport via proton symport | H+ [periplasm] + Octadecenoate (n-C18:1) [periplasm] → H+ [cytosol] + Octadecenoate (n-C18:1) [cytosol] | several | - | - | -
Phosphate transport via ABC system | ATP [cytosol] + H2O [cytosol] + Phosphate [extracellular space] → ADP [cytosol] + H+ [cytosol] + 2 Phosphate [cytosol] | several | 3.6.3.27 | WP_076345051.1 or WP_076345067.1 | -
Phosphate transport in/out via three Na+ symporter | 3 Sodium [extracellular space] + Phosphate [extracellular space] → 3 Sodium [cytosol] + Phosphate [cytosol] | several | - | WP_076345201.1 | -
D-ribose transport via ABC system | ATP [cytosol] + H2O [cytosol] + D-Ribose [extracellular space] → ADP [cytosol] + H+ [cytosol] + Phosphate [cytosol] + D-Ribose [cytosol] | several | 3.6.3.17 | WP_076344501.1 and WP_076344503.1 and WP_084182420.1 | -
Sulfate transport in via proton symport | H+ [extracellular space] + Sulfate [extracellular space] → H+ [cytosol] + Sulfate [cytosol] | several | - | WP_076345143.1 | -
Sulfur diffusion | Sulfur [extracellular space] ⇌ Sulfur [cytosol] | several | - | none (spontaneous) | -
Uracil transport in via proton symport | H+ [extracellular space] + Uracil [extracellular space] → H+ [cytosol] + Uracil [cytosol] | several | - | WP_076343867.1 or WP_084182639.1 | -
Xylotriose ABC transport | ATP [cytosol] + H2O [cytosol] + Xylotriose [extracellular space] → ADP [cytosol] + H+ [cytosol] + Phosphate [cytosol] + Xylotriose [cytosol] | several | - | - | -
Oligo-xylan ABC transport | ATP [cytosol] + H2O [cytosol] + Xylan (4 backbone units, 1 glcur side chain) [extracellular space] → ADP [cytosol] + H+ [cytosol] + Phosphate [cytosol] + Xylan (4 backbone units, 1 glcur side chain) [cytosol] | several | - | - | -
Xylobiose ABC transport | ATP [cytosol] + H2O [cytosol] + Xylobiose [extracellular space] → ADP [cytosol] + H+ [cytosol] + Phosphate [cytosol] + Xylobiose [cytosol] | several | - | - | -
D-xylose transport in via proton symport | H+ [extracellular space] + D-Xylose [extracellular space] → H+ [cytosol] + D-Xylose [cytosol] | several | - | WP_076345848.1 or WP_076348758.1 | -
Zinc transport out via antiport | Zinc [cytosol] + H+ [extracellular space] + Potassium [extracellular space] → H+ [cytosol] + Potassium [cytosol] + Zinc [extracellular space] | several | - | WP_076345019.1 | -